XMP biosynthesis via de novo pathway in Noviluteimonas gilva

Class: Purine metabolism. Proteins placed by automatic annotation (unreviewed entries).

Sub-pathway: XMP from IMP
Step 1 of 1: IMP dehydrogenase (EC 1.1.1.205). Genes: guaB (GN331_11625, A0A7C9HZI7)
  IMP + NAD(+) + H2O = XMP + NADH + H(+) [RHEA:11708]
